One subsystem of Gut microbiome atlas model msp_0576, a genome-scale metabolic model of unclassified Roseburia (metagenomic species pangenome msp_0576): 9 reactions.
The model file names no subsystems; reactions are grouped by the subsystem or pathway that their identifiers have in BiGG, VMH, KEGG or MetaCyc, so a group may be only a fragment of its pathway.

- H2O + 3-Fumarylpyruvate => Pyruvate + H+ + Fumarate in the cytosol. 3-Fumarylpyruvate acylhydrolase (EC 3.7.1.5), no gene assigned.
- S-Adenosyl-L-methionine + Arterenol => S-Adenosyl-homocysteine + H+ + L-Normetanephrine in the cytosol. S-Adenosyl-L-methionine:catechol O-methyltransferase (EC 2.1.1.6), no gene assigned.
- S-Adenosyl-L-methionine + Homoprotocatechuate <=> S-Adenosyl-homocysteine + H+ + Homovanillate in the cytosol. S-Adenosyl-L-methionine:catechol O-methyltransferase (EC 2.1.1.6), no gene assigned.
- S-Adenosyl-L-methionine + Dihydroxymandelic acid <=> S-Adenosyl-homocysteine + H+ + Vanillylmandelic acid in the cytosol. S-Adenosyl-L-methionine:catechol O-methyltransferase (EC 2.1.1.6), no gene assigned.
- ATP + CoA + H+ + 4-Hydroxyphenylacetate => PPi + AMP + 4-Hydroxyphenylacetyl-CoA in the cytosol. 4-Hydroxyphenylacetate:CoA ligase (AMP-forming) (EC 6.2.1.30, 6.2.1.-), no gene assigned.
- S-Adenosyl-L-methionine + L-Adrenaline => S-Adenosyl-homocysteine + H+ + L-Metanephrine in the cytosol. S-Adenosyl-L-methionine:catechol O-methyltransferase (EC 2.1.1.6), no gene assigned.
- S-Adenosyl-L-methionine + Dopamine => S-Adenosyl-homocysteine + H+ + 3-Methoxytyramine in the cytosol. S-Adenosyl-L-methionine:catechol O-methyltransferase (EC 2.1.1.6), no gene assigned.
- NADH + H+ + 3,4-Dihydroxymandelaldehyde => NAD + 3,4-Dihydroxyphenylethyleneglycol in the cytosol. 3,4-Dihydroxyphenylethyleneglycol:NAD+ oxidoreductase (EC 1.1.1.1), no gene assigned.
- S-Adenosyl-L-methionine + 3,4-Dihydroxyphenylethyleneglycol => S-Adenosyl-homocysteine + H+ + 3-Methoxy-4-hydroxyphenylethyleneglycol in the cytosol. S-Adenosyl-L-methionine:catechol O-methyltransferase (EC 2.1.1.6), no gene assigned.

Subsystem: Tyrosine metabolism